# Ribosome - Schistocerca gregaria (desert locust) (part 1 of 8)
KEGG pathway sgre03010
Organism: Schistocerca gregaria (desert locust) (Eukaryotes > Animals > Insects > other Insecta)
Derived from the reference map by orthology, which does not show that the pathway is active here.
Class: Genetic Information Processing > Translation

## Genes
- 126279765: small subunit 18S ribosomal RNA [K01979]
- 126279766: small subunit 18S ribosomal RNA [K01979]
- 126300082: small subunit 18S ribosomal RNA [K01979]
- 126300083: small subunit 18S ribosomal RNA [K01979]
- 126300085: small subunit 18S ribosomal RNA [K01979]
- 126300086: small subunit 18S ribosomal RNA [K01979]
- 126300087: small subunit 18S ribosomal RNA [K01979]
- 126300089: small subunit 18S ribosomal RNA [K01979]
- 126300090: small subunit 18S ribosomal RNA [K01979]
- 126300091: small subunit 18S ribosomal RNA [K01979]
- 126300092: small subunit 18S ribosomal RNA [K01979]
- 126300093: small subunit 18S ribosomal RNA [K01979]
- 126300094: small subunit 18S ribosomal RNA [K01979]
- 126300095: small subunit 18S ribosomal RNA [K01979]
- 126300097: small subunit 18S ribosomal RNA [K01979]
- 126300098: small subunit 18S ribosomal RNA [K01979]
- 126300100: small subunit 18S ribosomal RNA [K01979]
- 126300101: small subunit 18S ribosomal RNA [K01979]
- 126300102: small subunit 18S ribosomal RNA [K01979]
- 126301139: small subunit 18S ribosomal RNA [K01979]
- 126301141: small subunit 18S ribosomal RNA [K01979]
- 126301142: small subunit 18S ribosomal RNA [K01979]
- 126301143: small subunit 18S ribosomal RNA [K01979]
- 126301144: small subunit 18S ribosomal RNA [K01979]
- 126301146: small subunit 18S ribosomal RNA [K01979]
- 126301147: small subunit 18S ribosomal RNA [K01979]
- 126301148: small subunit 18S ribosomal RNA [K01979]
- 126301149: small subunit 18S ribosomal RNA [K01979]
- 126301150: small subunit 18S ribosomal RNA [K01979]
- 126301152: small subunit 18S ribosomal RNA [K01979]
- 126301153: small subunit 18S ribosomal RNA [K01979]
- 126301154: small subunit 18S ribosomal RNA [K01979]
- 126301155: small subunit 18S ribosomal RNA [K01979]
- 126301156: small subunit 18S ribosomal RNA [K01979]
- 126301158: small subunit 18S ribosomal RNA [K01979]
- 126301159: small subunit 18S ribosomal RNA [K01979]
- 126301160: small subunit 18S ribosomal RNA [K01979]
- 126301237: small subunit 18S ribosomal RNA [K01979]
- 126301238: small subunit 18S ribosomal RNA [K01979]
- 126301240: small subunit 18S ribosomal RNA [K01979]
- 126301241: small subunit 18S ribosomal RNA [K01979]
- 126301242: small subunit 18S ribosomal RNA [K01979]
- 126301243: small subunit 18S ribosomal RNA [K01979]
- 126301244: small subunit 18S ribosomal RNA [K01979]
- 126301246: small subunit 18S ribosomal RNA [K01979]
- 126301247: small subunit 18S ribosomal RNA [K01979]
- 126301248: small subunit 18S ribosomal RNA [K01979]
- 126301249: small subunit 18S ribosomal RNA [K01979]
- 126301251: small subunit 18S ribosomal RNA [K01979]
- 126304784: small subunit 18S ribosomal RNA [K01979]
- 126304785: small subunit 18S ribosomal RNA [K01979]
- 126304786: small subunit 18S ribosomal RNA [K01979]
- 126304787: small subunit 18S ribosomal RNA [K01979]
- 126304788: small subunit 18S ribosomal RNA [K01979]
- 126304791: small subunit 18S ribosomal RNA [K01979]
- 126304792: small subunit 18S ribosomal RNA [K01979]
- 126304793: small subunit 18S ribosomal RNA [K01979]
- 126304794: small subunit 18S ribosomal RNA [K01979]
- 126304795: small subunit 18S ribosomal RNA [K01979]
- 126304796: small subunit 18S ribosomal RNA [K01979]
- 126304797: small subunit 18S ribosomal RNA [K01979]
- 126304798: small subunit 18S ribosomal RNA [K01979]
- 126304799: small subunit 18S ribosomal RNA [K01979]
- 126304867: small subunit 18S ribosomal RNA [K01979]
- 126304869: small subunit 18S ribosomal RNA [K01979]
- 126304870: small subunit 18S ribosomal RNA [K01979]
- 126304872: small subunit 18S ribosomal RNA [K01979]
- 126304873: small subunit 18S ribosomal RNA [K01979]
- 126304874: small subunit 18S ribosomal RNA [K01979]
- 126304875: small subunit 18S ribosomal RNA [K01979]
- 126304876: small subunit 18S ribosomal RNA [K01979]
- 126304877: small subunit 18S ribosomal RNA [K01979]
- 126304878: small subunit 18S ribosomal RNA [K01979]
- 126304880: small subunit 18S ribosomal RNA [K01979]
- 126304881: small subunit 18S ribosomal RNA [K01979]
- 126304882: small subunit 18S ribosomal RNA [K01979]
- 126304884: small subunit 18S ribosomal RNA [K01979]
- 126304885: small subunit 18S ribosomal RNA [K01979]
- 126304886: small subunit 18S ribosomal RNA [K01979]
- 126304887: small subunit 18S ribosomal RNA [K01979]
- 126304888: small subunit 18S ribosomal RNA [K01979]
- 126304892: small subunit 18S ribosomal RNA [K01979]
- 126304893: small subunit 18S ribosomal RNA [K01979]
- 126304894: small subunit 18S ribosomal RNA [K01979]
- 126304895: small subunit 18S ribosomal RNA [K01979]
- 126304896: small subunit 18S ribosomal RNA [K01979]
- 126304897: small subunit 18S ribosomal RNA [K01979]
- 126305043: small subunit 18S ribosomal RNA [K01979]
- 126305044: small subunit 18S ribosomal RNA [K01979]
- 126305169: small subunit 18S ribosomal RNA [K01979]
- 126305170: small subunit 18S ribosomal RNA [K01979]
- 126305171: small subunit 18S ribosomal RNA [K01979]
- 126305172: small subunit 18S ribosomal RNA [K01979]
- 126305173: small subunit 18S ribosomal RNA [K01979]
- 126305174: small subunit 18S ribosomal RNA [K01979]
- 126305176: small subunit 18S ribosomal RNA [K01979]
- 126305178: small subunit 18S ribosomal RNA [K01979]
- 126305291: small subunit 18S ribosomal RNA [K01979]
- 126305292: small subunit 18S ribosomal RNA [K01979]
- 126305293: small subunit 18S ribosomal RNA [K01979]
- 126305294: small subunit 18S ribosomal RNA [K01979]
- 126305295: small subunit 18S ribosomal RNA [K01979]
- 126305298: small subunit 18S ribosomal RNA [K01979]
- 126305300: small subunit 18S ribosomal RNA [K01979]
- 126305301: small subunit 18S ribosomal RNA [K01979]
- 126305302: small subunit 18S ribosomal RNA [K01979]
- 126305303: small subunit 18S ribosomal RNA [K01979]
- 126305304: small subunit 18S ribosomal RNA [K01979]
- 126305305: small subunit 18S ribosomal RNA [K01979]
- 126305306: small subunit 18S ribosomal RNA [K01979]
- 126305307: small subunit 18S ribosomal RNA [K01979]
- 126305309: small subunit 18S ribosomal RNA [K01979]
- 126305310: small subunit 18S ribosomal RNA [K01979]
- 126305312: small subunit 18S ribosomal RNA [K01979]
- 126305313: small subunit 18S ribosomal RNA [K01979]
- 126305314: small subunit 18S ribosomal RNA [K01979]
- 126305315: small subunit 18S ribosomal RNA [K01979]
- 126305316: small subunit 18S ribosomal RNA [K01979]
- 126305317: small subunit 18S ribosomal RNA [K01979]
- 126305318: small subunit 18S ribosomal RNA [K01979]
- 126305320: small subunit 18S ribosomal RNA [K01979]
- 126305321: small subunit 18S ribosomal RNA [K01979]
- 126305322: small subunit 18S ribosomal RNA [K01979]
- 126305324: small subunit 18S ribosomal RNA [K01979]
- 126305325: small subunit 18S ribosomal RNA [K01979]
- 126305326: small subunit 18S ribosomal RNA [K01979]
- 126305327: small subunit 18S ribosomal RNA [K01979]
- 126305328: small subunit 18S ribosomal RNA [K01979]
- 126305329: small subunit 18S ribosomal RNA [K01979]
- 126305331: small subunit 18S ribosomal RNA [K01979]
- 126305332: small subunit 18S ribosomal RNA [K01979]
- 126305333: small subunit 18S ribosomal RNA [K01979]
- 126305334: small subunit 18S ribosomal RNA [K01979]
- 126305336: small subunit 18S ribosomal RNA [K01979]
- 126305337: small subunit 18S ribosomal RNA [K01979]
- 126305338: small subunit 18S ribosomal RNA [K01979]
- 126305339: small subunit 18S ribosomal RNA [K01979]
- 126305340: small subunit 18S ribosomal RNA [K01979]
- 126305342: small subunit 18S ribosomal RNA [K01979]
- 126305343: small subunit 18S ribosomal RNA [K01979]
- 126305344: small subunit 18S ribosomal RNA [K01979]
- 126305345: small subunit 18S ribosomal RNA [K01979]
- 126305346: small subunit 18S ribosomal RNA [K01979]
- 126305348: small subunit 18S ribosomal RNA [K01979]
- 126305349: small subunit 18S ribosomal RNA [K01979]
- 126305350: small subunit 18S ribosomal RNA [K01979]
- 126305351: small subunit 18S ribosomal RNA [K01979]
- 126305353: small subunit 18S ribosomal RNA [K01979]
- 126305354: small subunit 18S ribosomal RNA [K01979]
- 126305355: small subunit 18S ribosomal RNA [K01979]
- 126305356: small subunit 18S ribosomal RNA [K01979]
- 126305357: small subunit 18S ribosomal RNA [K01979]
- 126305358: small subunit 18S ribosomal RNA [K01979]
- 126305360: small subunit 18S ribosomal RNA [K01979]
- 126305361: small subunit 18S ribosomal RNA [K01979]
- 126307516: small subunit 18S ribosomal RNA [K01979]
- 126307517: small subunit 18S ribosomal RNA [K01979]
- 126307518: small subunit 18S ribosomal RNA [K01979]
- 126307575: small subunit 18S ribosomal RNA [K01979]
- 126307576: small subunit 18S ribosomal RNA [K01979]
- 126307577: small subunit 18S ribosomal RNA [K01979]
- 126307578: small subunit 18S ribosomal RNA [K01979]
- 126307579: small subunit 18S ribosomal RNA [K01979]
- 126307581: small subunit 18S ribosomal RNA [K01979]
- 126307582: small subunit 18S ribosomal RNA [K01979]
- 126307583: small subunit 18S ribosomal RNA [K01979]
- 126307585: small subunit 18S ribosomal RNA [K01979]
- 126307586: small subunit 18S ribosomal RNA [K01979]
- 126307587: small subunit 18S ribosomal RNA [K01979]
- 126307588: small subunit 18S ribosomal RNA [K01979]
- 126307589: small subunit 18S ribosomal RNA [K01979]
- 126307590: small subunit 18S ribosomal RNA [K01979]
- 126307592: small subunit 18S ribosomal RNA [K01979]
- 126307593: small subunit 18S ribosomal RNA [K01979]
- 126307594: small subunit 18S ribosomal RNA [K01979]
- 126307595: small subunit 18S ribosomal RNA [K01979]
- 126307597: small subunit 18S ribosomal RNA [K01979]
- 126307598: small subunit 18S ribosomal RNA [K01979]
- 126307599: small subunit 18S ribosomal RNA [K01979]
- 126307600: small subunit 18S ribosomal RNA [K01979]
- 126307601: small subunit 18S ribosomal RNA [K01979]
- 126311064: small subunit 18S ribosomal RNA [K01979]
- 126311065: small subunit 18S ribosomal RNA [K01979]
- 126311067: small subunit 18S ribosomal RNA [K01979]
- 126311068: small subunit 18S ribosomal RNA [K01979]
- 126311069: small subunit 18S ribosomal RNA [K01979]
- 126311071: small subunit 18S ribosomal RNA [K01979]
- 126311072: small subunit 18S ribosomal RNA [K01979]
- 126311073: small subunit 18S ribosomal RNA [K01979]
- 126311074: small subunit 18S ribosomal RNA [K01979]
- 126311075: small subunit 18S ribosomal RNA [K01979]
- 126311076: small subunit 18S ribosomal RNA [K01979]
- 126311078: small subunit 18S ribosomal RNA [K01979]
- 126311079: small subunit 18S ribosomal RNA [K01979]
- 126311080: small subunit 18S ribosomal RNA [K01979]
- 126311081: small subunit 18S ribosomal RNA [K01979]
- 126311083: small subunit 18S ribosomal RNA [K01979]
- 126311084: small subunit 18S ribosomal RNA [K01979]
- 126311159: small subunit 18S ribosomal RNA [K01979]
- 126311160: small subunit 18S ribosomal RNA [K01979]
- 126311161: small subunit 18S ribosomal RNA [K01979]
- 126311162: small subunit 18S ribosomal RNA [K01979]
- 126311163: small subunit 18S ribosomal RNA [K01979]
- 126311164: small subunit 18S ribosomal RNA [K01979]
- 126311165: small subunit 18S ribosomal RNA [K01979]
- 126311167: small subunit 18S ribosomal RNA [K01979]
- 126311168: small subunit 18S ribosomal RNA [K01979]
- 126311169: small subunit 18S ribosomal RNA [K01979]
- 126311171: small subunit 18S ribosomal RNA [K01979]
- 126311172: small subunit 18S ribosomal RNA [K01979]
- 126311173: small subunit 18S ribosomal RNA [K01979]
- 126311174: small subunit 18S ribosomal RNA [K01979]
- 126311175: small subunit 18S ribosomal RNA [K01979]
- 126311269: small subunit 18S ribosomal RNA [K01979]
- 126311324: small subunit 18S ribosomal RNA [K01979]
- 126311325: small subunit 18S ribosomal RNA [K01979]
- 126311326: small subunit 18S ribosomal RNA [K01979]
- 126311327: small subunit 18S ribosomal RNA [K01979]
- 126311328: small subunit 18S ribosomal RNA [K01979]
- 126311329: small subunit 18S ribosomal RNA [K01979]
- 126311330: small subunit 18S ribosomal RNA [K01979]
- 126311331: small subunit 18S ribosomal RNA [K01979]
- 126311332: small subunit 18S ribosomal RNA [K01979]
- 126311335: small subunit 18S ribosomal RNA [K01979]
- 126311336: small subunit 18S ribosomal RNA [K01979]
- 126311337: small subunit 18S ribosomal RNA [K01979]
- 126311338: small subunit 18S ribosomal RNA [K01979]
- 126311339: small subunit 18S ribosomal RNA [K01979]
- 126311340: small subunit 18S ribosomal RNA [K01979]
- 126311341: small subunit 18S ribosomal RNA [K01979]
- 126311342: small subunit 18S ribosomal RNA [K01979]
- 126311343: small subunit 18S ribosomal RNA [K01979]
- 126311344: small subunit 18S ribosomal RNA [K01979]
- 126311347: small subunit 18S ribosomal RNA [K01979]
- 126311348: small subunit 18S ribosomal RNA [K01979]
- 126311349: small subunit 18S ribosomal RNA [K01979]
- 126311350: small subunit 18S ribosomal RNA [K01979]
- 126311351: small subunit 18S ribosomal RNA [K01979]
- 126311400: small subunit 18S ribosomal RNA [K01979]
- 126311401: small subunit 18S ribosomal RNA [K01979]
- 126311668: small subunit 18S ribosomal RNA [K01979]
- 126311669: small subunit 18S ribosomal RNA [K01979]
- 126311670: small subunit 18S ribosomal RNA [K01979]
- 126311671: small subunit 18S ribosomal RNA [K01979]
- 126311672: small subunit 18S ribosomal RNA [K01979]
- 126311673: small subunit 18S ribosomal RNA [K01979]
- 126311674: small subunit 18S ribosomal RNA [K01979]
- 126311677: small subunit 18S ribosomal RNA [K01979]
- 126311701: small subunit 18S ribosomal RNA [K01979]
- 126311702: small subunit 18S ribosomal RNA [K01979]
- 126311703: small subunit 18S ribosomal RNA [K01979]
- 126311704: small subunit 18S ribosomal RNA [K01979]
- 126311705: small subunit 18S ribosomal RNA [K01979]
- 126312917: small subunit 18S ribosomal RNA [K01979]
- 126312918: small subunit 18S ribosomal RNA [K01979]
- 126312919: small subunit 18S ribosomal RNA [K01979]
- 126312921: small subunit 18S ribosomal RNA [K01979]
- 126312922: small subunit 18S ribosomal RNA [K01979]
- 126312924: small subunit 18S ribosomal RNA [K01979]
- 126312925: small subunit 18S ribosomal RNA [K01979]
- 126312926: small subunit 18S ribosomal RNA [K01979]
- 126312927: small subunit 18S ribosomal RNA [K01979]
- 126312928: small subunit 18S ribosomal RNA [K01979]
- 126312929: small subunit 18S ribosomal RNA [K01979]
- 126312930: small subunit 18S ribosomal RNA [K01979]
- 126312932: small subunit 18S ribosomal RNA [K01979]
- 126312998: small subunit 18S ribosomal RNA [K01979]
- 126312999: small subunit 18S ribosomal RNA [K01979]
- 126313000: small subunit 18S ribosomal RNA [K01979]
- 126313002: small subunit 18S ribosomal RNA [K01979]
- 126313003: small subunit 18S ribosomal RNA [K01979]
- 126313004: small subunit 18S ribosomal RNA [K01979]
- 126313005: small subunit 18S ribosomal RNA [K01979]
- 126313006: small subunit 18S ribosomal RNA [K01979]
- 126313007: small subunit 18S ribosomal RNA [K01979]
- 126313010: small subunit 18S ribosomal RNA [K01979]
- 126313011: small subunit 18S ribosomal RNA [K01979]
- 126313012: small subunit 18S ribosomal RNA [K01979]
- 126313013: small subunit 18S ribosomal RNA [K01979]
- 126313015: small subunit 18S ribosomal RNA [K01979]
- 126313016: small subunit 18S ribosomal RNA [K01979]
- 126313017: small subunit 18S ribosomal RNA [K01979]
- 126313018: small subunit 18S ribosomal RNA [K01979]
- 126313019: small subunit 18S ribosomal RNA [K01979]
- 126313279: small subunit 18S ribosomal RNA [K01979]
- 126313280: small subunit 18S ribosomal RNA [K01979]
- 126313281: small subunit 18S ribosomal RNA [K01979]
- 126313284: small subunit 18S ribosomal RNA [K01979]
- 126313285: small subunit 18S ribosomal RNA [K01979]
- 126313286: small subunit 18S ribosomal RNA [K01979]
- 126313458: small subunit 18S ribosomal RNA [K01979]
- 126313459: small subunit 18S ribosomal RNA [K01979]
- 126313460: small subunit 18S ribosomal RNA [K01979]
- 126313461: small subunit 18S ribosomal RNA [K01979]
- 126313462: small subunit 18S ribosomal RNA [K01979]
- 126313463: small subunit 18S ribosomal RNA [K01979]
- 126313464: small subunit 18S ribosomal RNA [K01979]
- 126313466: small subunit 18S ribosomal RNA [K01979]
- 126313467: small subunit 18S ribosomal RNA [K01979]
- 126313469: small subunit 18S ribosomal RNA [K01979]
- 126313470: small subunit 18S ribosomal RNA [K01979]
- 126313471: small subunit 18S ribosomal RNA [K01979]
- 126313472: small subunit 18S ribosomal RNA [K01979]
- 126313473: small subunit 18S ribosomal RNA [K01979]
- 126313474: small subunit 18S ribosomal RNA [K01979]
- 126313475: small subunit 18S ribosomal RNA [K01979]
- 126313476: small subunit 18S ribosomal RNA [K01979]
- 126313478: small subunit 18S ribosomal RNA [K01979]
- 126313480: small subunit 18S ribosomal RNA [K01979]
- 126313481: small subunit 18S ribosomal RNA [K01979]
- 126313482: small subunit 18S ribosomal RNA [K01979]
- 126313483: small subunit 18S ribosomal RNA [K01979]
- 126313484: small subunit 18S ribosomal RNA [K01979]
- 126313485: small subunit 18S ribosomal RNA [K01979]
- 126313486: small subunit 18S ribosomal RNA [K01979]
- 126313487: small subunit 18S ribosomal RNA [K01979]
- 126313488: small subunit 18S ribosomal RNA [K01979]
- 126313491: small subunit 18S ribosomal RNA [K01979]
- 126313492: small subunit 18S ribosomal RNA [K01979]
- 126313493: small subunit 18S ribosomal RNA [K01979]
- 126313494: small subunit 18S ribosomal RNA [K01979]
- 126313495: small subunit 18S ribosomal RNA [K01979]
- 126313496: small subunit 18S ribosomal RNA [K01979]
- 126313497: small subunit 18S ribosomal RNA [K01979]
- 126313498: small subunit 18S ribosomal RNA [K01979]
- 126313499: small subunit 18S ribosomal RNA [K01979]
- 126313500: small subunit 18S ribosomal RNA [K01979]
- 126313503: small subunit 18S ribosomal RNA [K01979]
- 126313504: small subunit 18S ribosomal RNA [K01979]
- 126313505: small subunit 18S ribosomal RNA [K01979]
- 126313506: small subunit 18S ribosomal RNA [K01979]
- 126313507: small subunit 18S ribosomal RNA [K01979]
- 126313508: small subunit 18S ribosomal RNA [K01979]
- 126313509: small subunit 18S ribosomal RNA [K01979]
- 126313510: small subunit 18S ribosomal RNA [K01979]
- 126313511: small subunit 18S ribosomal RNA [K01979]
- 126313513: small subunit 18S ribosomal RNA [K01979]
- 126313515: small subunit 18S ribosomal RNA [K01979]
- 126313516: small subunit 18S ribosomal RNA [K01979]
- 126313517: small subunit 18S ribosomal RNA [K01979]
- 126313518: small subunit 18S ribosomal RNA [K01979]
- 126313519: small subunit 18S ribosomal RNA [K01979]
- 126313520: small subunit 18S ribosomal RNA [K01979]
- 126313521: small subunit 18S ribosomal RNA [K01979]
- 126313522: small subunit 18S ribosomal RNA [K01979]
- 126313524: small subunit 18S ribosomal RNA [K01979]
- 126313525: small subunit 18S ribosomal RNA [K01979]
- 126313527: small subunit 18S ribosomal RNA [K01979]
- 126313528: small subunit 18S ribosomal RNA [K01979]
- 126313529: small subunit 18S ribosomal RNA [K01979]
- 126313530: small subunit 18S ribosomal RNA [K01979]
- 126313531: small subunit 18S ribosomal RNA [K01979]
- 126313532: small subunit 18S ribosomal RNA [K01979]
- 126313533: small subunit 18S ribosomal RNA [K01979]
- 126313536: small subunit 18S ribosomal RNA [K01979]
- 126313670: small subunit 18S ribosomal RNA [K01979]
- 126313671: small subunit 18S ribosomal RNA [K01979]
- 126313672: small subunit 18S ribosomal RNA [K01979]
- 126313673: small subunit 18S ribosomal RNA [K01979]
- 126313693: small subunit 18S ribosomal RNA [K01979]
- 126313694: small subunit 18S ribosomal RNA [K01979]
- 126313695: small subunit 18S ribosomal RNA [K01979]
- 126313696: small subunit 18S ribosomal RNA [K01979]
- 126313697: small subunit 18S ribosomal RNA [K01979]
- 126313699: small subunit 18S ribosomal RNA [K01979]
- 126313700: small subunit 18S ribosomal RNA [K01979]
- 126313750: small subunit 18S ribosomal RNA [K01979]
- 126313751: small subunit 18S ribosomal RNA [K01979]
- 126313752: small subunit 18S ribosomal RNA [K01979]
- 126313755: small subunit 18S ribosomal RNA [K01979]
- 126313756: small subunit 18S ribosomal RNA [K01979]
- 126313757: small subunit 18S ribosomal RNA [K01979]
- 126313758: small subunit 18S ribosomal RNA [K01979]
- 126313759: small subunit 18S ribosomal RNA [K01979]
- 126313760: small subunit 18S ribosomal RNA [K01979]
- 126313761: small subunit 18S ribosomal RNA [K01979]
- 126313762: small subunit 18S ribosomal RNA [K01979]
- 126313763: small subunit 18S ribosomal RNA [K01979]
- 126313765: small subunit 18S ribosomal RNA [K01979]
- 126313767: small subunit 18S ribosomal RNA [K01979]
- 126313768: small subunit 18S ribosomal RNA [K01979]
- 126313769: small subunit 18S ribosomal RNA [K01979]
- 126313770: small subunit 18S ribosomal RNA [K01979]
- 126313771: small subunit 18S ribosomal RNA [K01979]
- 126313772: small subunit 18S ribosomal RNA [K01979]
- 126313773: small subunit 18S ribosomal RNA [K01979]
- 126313774: small subunit 18S ribosomal RNA [K01979]
- 126313784: small subunit 18S ribosomal RNA [K01979]
- 126313791: small subunit 18S ribosomal RNA [K01979]
- 126313792: small subunit 18S ribosomal RNA [K01979]
- 126313796: small subunit 18S ribosomal RNA [K01979]
- 126314054: small subunit 18S ribosomal RNA [K01979]
- 126314055: small subunit 18S ribosomal RNA [K01979]
- 126314078: small subunit 18S ribosomal RNA [K01979]
- 126314079: small subunit 18S ribosomal RNA [K01979]
- 126314113: small subunit 18S ribosomal RNA [K01979]
- 126314114: small subunit 18S ribosomal RNA [K01979]
- 126314115: small subunit 18S ribosomal RNA [K01979]
- 126314117: small subunit 18S ribosomal RNA [K01979]
- 126314118: small subunit 18S ribosomal RNA [K01979]
- 126314120: small subunit 18S ribosomal RNA [K01979]
- 126314121: small subunit 18S ribosomal RNA [K01979]
- 126314122: small subunit 18S ribosomal RNA [K01979]
- 126314123: small subunit 18S ribosomal RNA [K01979]
- 126314124: small subunit 18S ribosomal RNA [K01979]
- 126314125: small subunit 18S ribosomal RNA [K01979]
- 126314126: small subunit 18S ribosomal RNA [K01979]
- 126314128: small subunit 18S ribosomal RNA [K01979]
- 126314129: small subunit 18S ribosomal RNA [K01979]
- 126314130: small subunit 18S ribosomal RNA [K01979]
- 126314132: small subunit 18S ribosomal RNA [K01979]
- 126314133: small subunit 18S ribosomal RNA [K01979]
- 126314134: small subunit 18S ribosomal RNA [K01979]
- 126314135: small subunit 18S ribosomal RNA [K01979]
- 126314155: small subunit 18S ribosomal RNA [K01979]
- 126314156: small subunit 18S ribosomal RNA [K01979]
- 126314165: small subunit 18S ribosomal RNA [K01979]
- 126314167: small subunit 18S ribosomal RNA [K01979]
- 126314174: small subunit 18S ribosomal RNA [K01979]
- 126314175: small subunit 18S ribosomal RNA [K01979]
- 126314293: small subunit 18S ribosomal RNA [K01979]
- 126314294: small subunit 18S ribosomal RNA [K01979]
- 126314295: small subunit 18S ribosomal RNA [K01979]
- 126314296: small subunit 18S ribosomal RNA [K01979]
- 126314297: small subunit 18S ribosomal RNA [K01979]
- 126314298: small subunit 18S ribosomal RNA [K01979]
- 126314300: small subunit 18S ribosomal RNA [K01979]
- 126314302: small subunit 18S ribosomal RNA [K01979]
- 126314303: small subunit 18S ribosomal RNA [K01979]
- 126314319: small subunit 18S ribosomal RNA [K01979]
- 126314320: small subunit 18S ribosomal RNA [K01979]
- 126314321: small subunit 18S ribosomal RNA [K01979]
- 126314322: small subunit 18S ribosomal RNA [K01979]
- 126314324: small subunit 18S ribosomal RNA [K01979]
- 126314325: small subunit 18S ribosomal RNA [K01979]
- 126314367: small subunit 18S ribosomal RNA [K01979]
- 126314369: small subunit 18S ribosomal RNA [K01979]
- 126314370: small subunit 18S ribosomal RNA [K01979]
- 126314371: small subunit 18S ribosomal RNA [K01979]
- 126314372: small subunit 18S ribosomal RNA [K01979]
- 126314373: small subunit 18S ribosomal RNA [K01979]
- 126314374: small subunit 18S ribosomal RNA [K01979]
- 126314375: small subunit 18S ribosomal RNA [K01979]
- 126314376: small subunit 18S ribosomal RNA [K01979]
- 126314378: small subunit 18S ribosomal RNA [K01979]
- 126314380: small subunit 18S ribosomal RNA [K01979]
- 126314381: small subunit 18S ribosomal RNA [K01979]
- 126314382: small subunit 18S ribosomal RNA [K01979]
- 126314383: small subunit 18S ribosomal RNA [K01979]
- 126314384: small subunit 18S ribosomal RNA [K01979]
- 126315174: small subunit 18S ribosomal RNA [K01979]
- 126315175: small subunit 18S ribosomal RNA [K01979]
- 126315176: small subunit 18S ribosomal RNA [K01979]
- 126315178: small subunit 18S ribosomal RNA [K01979]
- 126315179: small subunit 18S ribosomal RNA [K01979]
- 126315181: small subunit 18S ribosomal RNA [K01979]
- 126315182: small subunit 18S ribosomal RNA [K01979]
- 126315183: small subunit 18S ribosomal RNA [K01979]
- 126315184: small subunit 18S ribosomal RNA [K01979]
- 126315185: small subunit 18S ribosomal RNA [K01979]
- 126315186: small subunit 18S ribosomal RNA [K01979]
- 126315187: small subunit 18S ribosomal RNA [K01979]
- 126315188: small subunit 18S ribosomal RNA [K01979]
- 126315190: small subunit 18S ribosomal RNA [K01979]
- 126315192: small subunit 18S ribosomal RNA [K01979]
- 126315193: small subunit 18S ribosomal RNA [K01979]
- 126315194: small subunit 18S ribosomal RNA [K01979]
- 126315195: small subunit 18S ribosomal RNA [K01979]
- 126315196: small subunit 18S ribosomal RNA [K01979]
- 126315197: small subunit 18S ribosomal RNA [K01979]
- 126315198: small subunit 18S ribosomal RNA [K01979]
- 126315199: small subunit 18S ribosomal RNA [K01979]
- 126315841: small subunit 18S ribosomal RNA [K01979]
- 126315848: small subunit 18S ribosomal RNA [K01979]
- 126315849: small subunit 18S ribosomal RNA [K01979]
- 126315883: small subunit 18S ribosomal RNA [K01979]
- 126315884: small subunit 18S ribosomal RNA [K01979]
- 126315885: small subunit 18S ribosomal RNA [K01979]
- 126315886: small subunit 18S ribosomal RNA [K01979]
- 126315887: small subunit 18S ribosomal RNA [K01979]
- 126315890: small subunit 18S ribosomal RNA [K01979]
- 126315891: small subunit 18S ribosomal RNA [K01979]
- 126315892: small subunit 18S ribosomal RNA [K01979]
- 126315893: small subunit 18S ribosomal RNA [K01979]
- 126315894: small subunit 18S ribosomal RNA [K01979]
- 126315895: small subunit 18S ribosomal RNA [K01979]
- 126315896: small subunit 18S ribosomal RNA [K01979]
- 126315897: small subunit 18S ribosomal RNA [K01979]
- 126315898: small subunit 18S ribosomal RNA [K01979]
- 126315901: small subunit 18S ribosomal RNA [K01979]
- 126315903: small subunit 18S ribosomal RNA [K01979]
- 126315904: small subunit 18S ribosomal RNA [K01979]
- 126315905: small subunit 18S ribosomal RNA [K01979]
- 126315906: small subunit 18S ribosomal RNA [K01979]
- 126315907: small subunit 18S ribosomal RNA [K01979]
- 126315924: small subunit 18S ribosomal RNA [K01979]
- 126315956: small subunit 18S ribosomal RNA [K01979]
- 126315957: small subunit 18S ribosomal RNA [K01979]
- 126315958: small subunit 18S ribosomal RNA [K01979]
- 126315959: small subunit 18S ribosomal RNA [K01979]
- 126315960: small subunit 18S ribosomal RNA [K01979]
- 126315963: small subunit 18S ribosomal RNA [K01979]
- 126315964: small subunit 18S ribosomal RNA [K01979]
- 126315965: small subunit 18S ribosomal RNA [K01979]
- 126315966: small subunit 18S ribosomal RNA [K01979]
- 126315967: small subunit 18S ribosomal RNA [K01979]
- 126315968: small subunit 18S ribosomal RNA [K01979]
- 126315969: small subunit 18S ribosomal RNA [K01979]
- 126315970: small subunit 18S ribosomal RNA [K01979]
- 126315971: small subunit 18S ribosomal RNA [K01979]
- 126315972: small subunit 18S ribosomal RNA [K01979]
- 126315975: small subunit 18S ribosomal RNA [K01979]
- 126315976: small subunit 18S ribosomal RNA [K01979]
- 126315977: small subunit 18S ribosomal RNA [K01979]
- 126315978: small subunit 18S ribosomal RNA [K01979]
- 126315979: small subunit 18S ribosomal RNA [K01979]
- 126315980: small subunit 18S ribosomal RNA [K01979]
- 126316468: small subunit 18S ribosomal RNA [K01979]
- 126316469: small subunit 18S ribosomal RNA [K01979]
- 126316470: small subunit 18S ribosomal RNA [K01979]
- 126316471: small subunit 18S ribosomal RNA [K01979]
- 126316472: small subunit 18S ribosomal RNA [K01979]
- 126316474: small subunit 18S ribosomal RNA [K01979]
- 126316534: small subunit 18S ribosomal RNA [K01979]
- 126316535: small subunit 18S ribosomal RNA [K01979]
- 126316536: small subunit 18S ribosomal RNA [K01979]
- 126316537: small subunit 18S ribosomal RNA [K01979]
- 126316538: small subunit 18S ribosomal RNA [K01979]
- 126316539: small subunit 18S ribosomal RNA [K01979]
- 126316540: small subunit 18S ribosomal RNA [K01979]
- 126316543: small subunit 18S ribosomal RNA [K01979]
- 126316544: small subunit 18S ribosomal RNA [K01979]
- 126316545: small subunit 18S ribosomal RNA [K01979]
- 126316546: small subunit 18S ribosomal RNA [K01979]
- 126316547: small subunit 18S ribosomal RNA [K01979]
- 126316548: small subunit 18S ribosomal RNA [K01979]
- 126316549: small subunit 18S ribosomal RNA [K01979]
- 126316550: small subunit 18S ribosomal RNA [K01979]
- 126316551: small subunit 18S ribosomal RNA [K01979]
- 126316552: small subunit 18S ribosomal RNA [K01979]
- 126316555: small subunit 18S ribosomal RNA [K01979]
- 126316556: small subunit 18S ribosomal RNA [K01979]
- 126316557: small subunit 18S ribosomal RNA [K01979]
- 126316558: small subunit 18S ribosomal RNA [K01979]
- 126316559: small subunit 18S ribosomal RNA [K01979]
- 126316562: small subunit 18S ribosomal RNA [K01979]
- 126316563: small subunit 18S ribosomal RNA [K01979]
- 126316565: small subunit 18S ribosomal RNA [K01979]
- 126316566: small subunit 18S ribosomal RNA [K01979]
- 126316567: small subunit 18S ribosomal RNA [K01979]
- 126316568: small subunit 18S ribosomal RNA [K01979]
- 126316636: small subunit 18S ribosomal RNA [K01979]
- 126316637: small subunit 18S ribosomal RNA [K01979]
- 126316638: small subunit 18S ribosomal RNA [K01979]
- 126316639: small subunit 18S ribosomal RNA [K01979]
- 126316640: small subunit 18S ribosomal RNA [K01979]
- 126316643: small subunit 18S ribosomal RNA [K01979]
- 126316644: small subunit 18S ribosomal RNA [K01979]
- 126316645: small subunit 18S ribosomal RNA [K01979]
- 126316646: small subunit 18S ribosomal RNA [K01979]
- 126316647: small subunit 18S ribosomal RNA [K01979]
- 126316649: small subunit 18S ribosomal RNA [K01979]
- 126316650: small subunit 18S ribosomal RNA [K01979]
- 126316651: small subunit 18S ribosomal RNA [K01979]
- 126316652: small subunit 18S ribosomal RNA [K01979]
- 126316654: small subunit 18S ribosomal RNA [K01979]
- 126316655: small subunit 18S ribosomal RNA [K01979]
- 126316656: small subunit 18S ribosomal RNA [K01979]
- 126316657: small subunit 18S ribosomal RNA [K01979]
- 126316658: small subunit 18S ribosomal RNA [K01979]
- 126316659: small subunit 18S ribosomal RNA [K01979]
- 126316661: small subunit 18S ribosomal RNA [K01979]
- 126316662: small subunit 18S ribosomal RNA [K01979]
- 126316663: small subunit 18S ribosomal RNA [K01979]
- 126316665: small subunit 18S ribosomal RNA [K01979]
- 126316841: small subunit 18S ribosomal RNA [K01979]
- 126316842: small subunit 18S ribosomal RNA [K01979]
- 126316857: small subunit 18S ribosomal RNA [K01979]
- 126316858: small subunit 18S ribosomal RNA [K01979]
- 126316861: small subunit 18S ribosomal RNA [K01979]
- 126316863: small subunit 18S ribosomal RNA [K01979]
- 126316864: small subunit 18S ribosomal RNA [K01979]
- 126316865: small subunit 18S ribosomal RNA [K01979]
- 126316866: small subunit 18S ribosomal RNA [K01979]
- 126316867: small subunit 18S ribosomal RNA [K01979]
- 126316868: small subunit 18S ribosomal RNA [K01979]
- 126316869: small subunit 18S ribosomal RNA [K01979]
- 126316870: small subunit 18S ribosomal RNA [K01979]
- 126316872: small subunit 18S ribosomal RNA [K01979]
- 126316889: small subunit 18S ribosomal RNA [K01979]
- 126316890: small subunit 18S ribosomal RNA [K01979]
- 126316891: small subunit 18S ribosomal RNA [K01979]
- 126316900: small subunit 18S ribosomal RNA [K01979]
- 126317029: small subunit 18S ribosomal RNA [K01979]
- 126317030: small subunit 18S ribosomal RNA [K01979]
- 126317033: small subunit 18S ribosomal RNA [K01979]
- 126317034: small subunit 18S ribosomal RNA [K01979]
- 126317035: small subunit 18S ribosomal RNA [K01979]
- 126317036: small subunit 18S ribosomal RNA [K01979]
- 126317037: small subunit 18S ribosomal RNA [K01979]
- 126317038: small subunit 18S ribosomal RNA [K01979]
- 126317039: small subunit 18S ribosomal RNA [K01979]
- 126317040: small subunit 18S ribosomal RNA [K01979]
- 126317041: small subunit 18S ribosomal RNA [K01979]
- 126317043: small subunit 18S ribosomal RNA [K01979]
- 126317045: small subunit 18S ribosomal RNA [K01979]
- 126317067: small subunit 18S ribosomal RNA [K01979]
- 126317068: small subunit 18S ribosomal RNA [K01979]
- 126317128: small subunit 18S ribosomal RNA [K01979]
- 126317135: small subunit 18S ribosomal RNA [K01979]
- 126317136: small subunit 18S ribosomal RNA [K01979]
- 126317167: small subunit 18S ribosomal RNA [K01979]
- 126317169: small subunit 18S ribosomal RNA [K01979]
- 126317170: small subunit 18S ribosomal RNA [K01979]
- 126317172: small subunit 18S ribosomal RNA [K01979]
- 126317173: small subunit 18S ribosomal RNA [K01979]
- 126317174: small subunit 18S ribosomal RNA [K01979]
- 126317175: small subunit 18S ribosomal RNA [K01979]
- 126317176: small subunit 18S ribosomal RNA [K01979]
- 126317177: small subunit 18S ribosomal RNA [K01979]
- 126317178: small subunit 18S ribosomal RNA [K01979]
- 126317179: small subunit 18S ribosomal RNA [K01979]
- 126317181: small subunit 18S ribosomal RNA [K01979]
- 126317183: small subunit 18S ribosomal RNA [K01979]
- 126317184: small subunit 18S ribosomal RNA [K01979]
- 126317185: small subunit 18S ribosomal RNA [K01979]
- 126317186: small subunit 18S ribosomal RNA [K01979]
- 126317187: small subunit 18S ribosomal RNA [K01979]
- 126317188: small subunit 18S ribosomal RNA [K01979]
- 126317189: small subunit 18S ribosomal RNA [K01979]
- 126317190: small subunit 18S ribosomal RNA [K01979]
- 126317191: small subunit 18S ribosomal RNA [K01979]
- 126317194: small subunit 18S ribosomal RNA [K01979]
- 126317195: small subunit 18S ribosomal RNA [K01979]
- 126317196: small subunit 18S ribosomal RNA [K01979]
- 126317197: small subunit 18S ribosomal RNA [K01979]
- 126317198: small subunit 18S ribosomal RNA [K01979]
- 126317199: small subunit 18S ribosomal RNA [K01979]
- 126317200: small subunit 18S ribosomal RNA [K01979]
- 126317201: small subunit 18S ribosomal RNA [K01979]
- 126317202: small subunit 18S ribosomal RNA [K01979]
- 126317203: small subunit 18S ribosomal RNA [K01979]
- 126317206: small subunit 18S ribosomal RNA [K01979]
- 126317207: small subunit 18S ribosomal RNA [K01979]
- 126317208: small subunit 18S ribosomal RNA [K01979]
- 126317209: small subunit 18S ribosomal RNA [K01979]
- 126317210: small subunit 18S ribosomal RNA [K01979]
- 126317211: small subunit 18S ribosomal RNA [K01979]
- 126317212: small subunit 18S ribosomal RNA [K01979]
- 126317213: small subunit 18S ribosomal RNA [K01979]
- 126317214: small subunit 18S ribosomal RNA [K01979]
- 126317216: small subunit 18S ribosomal RNA [K01979]
- 126317218: small subunit 18S ribosomal RNA [K01979]
- 126317219: small subunit 18S ribosomal RNA [K01979]
- 126317220: small subunit 18S ribosomal RNA [K01979]
- 126317221: small subunit 18S ribosomal RNA [K01979]
- 126317222: small subunit 18S ribosomal RNA [K01979]
- 126317223: small subunit 18S ribosomal RNA [K01979]
- 126317224: small subunit 18S ribosomal RNA [K01979]
- 126317225: small subunit 18S ribosomal RNA [K01979]
- 126317227: small subunit 18S ribosomal RNA [K01979]
- 126317228: small subunit 18S ribosomal RNA [K01979]
- 126317230: small subunit 18S ribosomal RNA [K01979]
- 126317231: small subunit 18S ribosomal RNA [K01979]
- 126317232: small subunit 18S ribosomal RNA [K01979]
- 126317233: small subunit 18S ribosomal RNA [K01979]
- 126317234: small subunit 18S ribosomal RNA [K01979]
- 126317235: small subunit 18S ribosomal RNA [K01979]
- 126317236: small subunit 18S ribosomal RNA [K01979]
- 126317239: small subunit 18S ribosomal RNA [K01979]
- 126317240: small subunit 18S ribosomal RNA [K01979]
- 126317241: small subunit 18S ribosomal RNA [K01979]
- 126317243: small subunit 18S ribosomal RNA [K01979]
- 126317244: small subunit 18S ribosomal RNA [K01979]
- 126317245: small subunit 18S ribosomal RNA [K01979]
- 126317246: small subunit 18S ribosomal RNA [K01979]
- 126317247: small subunit 18S ribosomal RNA [K01979]
- 126317248: small subunit 18S ribosomal RNA [K01979]
- 126317250: small subunit 18S ribosomal RNA [K01979]
- 126317251: small subunit 18S ribosomal RNA [K01979]
- 126317252: small subunit 18S ribosomal RNA [K01979]
- 126317253: small subunit 18S ribosomal RNA [K01979]
- 126317255: small subunit 18S ribosomal RNA [K01979]
- 126317402: small subunit 18S ribosomal RNA [K01979]
- 126317403: small subunit 18S ribosomal RNA [K01979]
- 126317404: small subunit 18S ribosomal RNA [K01979]
- 126317405: small subunit 18S ribosomal RNA [K01979]
- 126317406: small subunit 18S ribosomal RNA [K01979]
- 126317407: small subunit 18S ribosomal RNA [K01979]
- 126317408: small subunit 18S ribosomal RNA [K01979]
- 126317410: small subunit 18S ribosomal RNA [K01979]
- 126317412: small subunit 18S ribosomal RNA [K01979]
- 126317413: small subunit 18S ribosomal RNA [K01979]
- 126317414: small subunit 18S ribosomal RNA [K01979]
- 126317415: small subunit 18S ribosomal RNA [K01979]
- 126317416: small subunit 18S ribosomal RNA [K01979]
- 126317417: small subunit 18S ribosomal RNA [K01979]
- 126317418: small subunit 18S ribosomal RNA [K01979]
- 126317419: small subunit 18S ribosomal RNA [K01979]
- 126317420: small subunit 18S ribosomal RNA [K01979]
- 126317423: small subunit 18S ribosomal RNA [K01979]
- 126317559: small subunit 18S ribosomal RNA [K01979]
- 126317560: small subunit 18S ribosomal RNA [K01979]
- 126317561: small subunit 18S ribosomal RNA [K01979]
- 126317562: small subunit 18S ribosomal RNA [K01979]
- 126317563: small subunit 18S ribosomal RNA [K01979]
- 126317564: small subunit 18S ribosomal RNA [K01979]
- 126317566: small subunit 18S ribosomal RNA [K01979]
- 126317567: small subunit 18S ribosomal RNA [K01979]
- 126317568: small subunit 18S ribosomal RNA [K01979]
- 126317570: small subunit 18S ribosomal RNA [K01979]
- 126317571: small subunit 18S ribosomal RNA [K01979]
- 126317572: small subunit 18S ribosomal RNA [K01979]
- 126317573: small subunit 18S ribosomal RNA [K01979]
- 126317574: small subunit 18S ribosomal RNA [K01979]
- 126317575: small subunit 18S ribosomal RNA [K01979]
